# Phenylalanine, tyrosine and tryptophan biosynthesis - Porphyromonas somerae
KEGG pathway psoe00400
Organism: Porphyromonas somerae (Prokaryotes > Bacteria > Bacteroidota > Porphyromonas)
Genes are placed on KEGG's reference pathway by orthology. The organism may not use every step.
Class: Metabolism > Amino acid metabolism

## Shikimate pathway, phosphoenolpyruvate + erythrose-4P => chorismate (module M00022, partly present)
1. Phosphoenolpyruvate + D-Erythrose 4-phosphate => 2-Dehydro-3-deoxy-D-arabino-heptonate 7-phosphate. Reaction R01826. No gene is listed for this step.
2. 2-Dehydro-3-deoxy-D-arabino-heptonate 7-phosphate => 3-Dehydroquinate. 2-Dehydro-3-deoxy-D-arabino-heptonate 7-phosphate <=> 3-Dehydroquinate + Orthophosphate (R03083, EC 4.2.3.4). Catalysed by 3-dehydroquinate synthase: CE91St14_06130.
3. 3-Dehydroquinate <=> 3-Dehydroshikimate. 3-Dehydroquinate <=> 3-Dehydroshikimate + H2O (R03084, EC 4.2.1.10). Catalysed by 3-dehydroquinate dehydratase II: aroQ (CE91St14_05540).
4. 3-Dehydroshikimate <=> Shikimate. Reaction R02413. No gene is listed for this step.
5. Shikimate => Shikimate 3-phosphate. ATP + Shikimate <=> ADP + Shikimate 3-phosphate (R02412, EC 2.7.1.71). Catalysed by shikimate kinase: aroK (CE91St14_19930).
6. Shikimate 3-phosphate <=> 5-O-(1-Carboxyvinyl)-3-phosphoshikimate. Phosphoenolpyruvate + Shikimate 3-phosphate <=> Orthophosphate + 5-O-(1-Carboxyvinyl)-3-phosphoshikimate (R03460, EC 2.5.1.19). Catalysed by 3-phosphoshikimate 1-carboxyvinyltransferase: aroA (CE91St14_20310).
7. 5-O-(1-Carboxyvinyl)-3-phosphoshikimate => Chorismate. 5-O-(1-Carboxyvinyl)-3-phosphoshikimate <=> Chorismate + Orthophosphate (R01714, EC 4.2.3.5). Catalysed by chorismate synthase: aroC (CE91St14_06600).

## Further reactions
Chorismate <=> Prephenate (R01715, EC 5.4.99.5). Catalysed by chorismate mutase: CE91St14_13920.
